DNA replication in Paenibacillus rhizophilus

Class: Genetic information processing. Proteins placed by automatic annotation (unreviewed entries).

Member: ribonucleoside-diphosphate reductase (EC 1.17.4.1). Genes: EH198_21900 (A0A3N9NXI5), EH198_21905 (A0A3N9NYV3)
  a 2'-deoxyribonucleoside 5'-diphosphate + [thioredoxin]-disulfide + H2O = a ribonucleoside 5'-diphosphate + [thioredoxin]-dithiol [RHEA:23252]
